A KEGG organism pathway
Organism: Candidatus Bathyarchaeota archaeon BA2 (Prokaryotes > Archaea > Bathyarchaeota > unclassified Bathyarchaeota)
Projected from a reference pathway through KEGG orthologs, so not all of it need apply to this organism.
Only part of this genome's gene assignments is listed here.

## Reactions
* Glycine <=> L-Serine. 5,10-Methylenetetrahydrofolate + Glycine + H2O <=> Tetrahydrofolate + L-Serine (R00945, EC 2.1.2.1). Catalysed by glycine hydroxymethyltransferase: glyA (AOA66_1268).

This pathway is Cyanoamino acid metabolism - Candidatus Bathyarchaeota archaeon BA2.
KEGG pathway barb00460
Class: Metabolism > Metabolism of other amino acids
